L-phenylalanine biosynthesis in Corynebacterium silvaticum

Class: Amino-acid biosynthesis. Proteins placed by automatic annotation (unreviewed entries).

Sub-pathway: phenylpyruvate from prephenate
Step 1 of 1: prephenate dehydratase (EC 4.2.1.51). Genes: pheA (CBE74_11265, A0A7Y4P7Z2)
  prephenate + H(+) = 3-phenylpyruvate + CO2 + H2O [RHEA:21648]
